A KEGG organism pathway
Organism: Candidatus Blochmanniella vafra (Prokaryotes > Bacteria > Enterobacteria > Blochmanniella)
Derived from the reference map by orthology, which does not show that the pathway is active here.

Genes:
* BVAF_055: tRNA-Met [K14230]
* BVAF_103: tRNA-Met [K14230]
* BVAF_324: tRNA-Met [K14230]
* dnaK (BVAF_115): chaperone protein DnaK [K04043]
* groEL (BVAF_071): 60 kDa chaperonin GroEL [K04077; EC 5.6.1.7]

Name of this pathway: Integrated stress response (ISR) signaling pathway - Candidatus Blochmanniella vafra
KEGG pathway bva04156
Class: Cellular Processes > Cell growth and death
